RNA processing > RNA modification > tRNA methylation > TRM9-TRM112 tRNA uridine-methyltransferase complex > component TRM9
Actinidia chinensis, MapMan bin assignment (PLAZA 5.0)

Identifier: 16.5.7.4.1
Parent bin: RNA processing > RNA modification > tRNA methylation > TRM9-TRM112 tRNA uridine-methyltransferase complex

Genes assigned to this bin (1):
- Actinidia31491
